A KEGG organism pathway
Organism: Arvicola amphibius (Eurasian water vole) (Eukaryotes > Animals > Mammals > Rodents)
Derived from the reference map by orthology, which does not show that the pathway is active here.

## Interactions and regulation (reference wiring, genes placed by orthology)
* Atm phosphorylates Brca1.
* Brca1 binds Brip1, Bard1, Rbbp8, Palb2 and Abraxas1.
* Brca1 is linked to Brca2 and Sem1 (relation type not given).
* Rbbp8 binds Mre11.
* Brip1 binds Topbp1.
* Brca2 binds Sem1.
* Palb2 binds Brca2.
* Rad50 binds Mre11 and Rbbp8.
* Rad50 is linked to Nbn (relation type not given).
* Babam1 binds Babam2, Brcc3 and Abraxas1.
* Babam1 is linked to Uimc1 (relation type not given).
* Sycp3 inhibits Brca2.

## Genes
* Pnpt1 (119811773): polyribonucleotide nucleotidyltransferase [K00962; EC 2.7.7.8]
* Cdk1 (119823380): cyclin-dependent kinase 1 [K02087; EC 2.7.11.22, 2.7.11.23]
* Cdk2 (119803337): cyclin-dependent kinase 2 isoform X1 [K02206; EC 2.7.11.22]
* Mcm5 (119802020): DNA replication licensing factor MCM5 [K02209; EC 5.6.2.3]
* 119807764: LOW QUALITY PROTEIN: DNA replication licensing factor MCM7-like [K02210; EC 5.6.2.3]
* Mcm7 (119824631): DNA replication licensing factor MCM7 isoform X1 [K02210; EC 5.6.2.3]
* Mcm4 (119825090): DNA replication licensing factor MCM4 [K02212; EC 5.6.2.3]
* Chek1 (119809693): serine/threonine-protein kinase Chk1 isoform X1 [K02216; EC 2.7.11.1]
* Pold1 (119802930): LOW QUALITY PROTEIN: DNA polymerase delta catalytic subunit [K02327; EC 2.7.7.7]
* Pold2 (119827353): DNA polymerase delta subunit 2 [K02328]
* Mcm2 (119806890): DNA replication licensing factor MCM2 [K02540; EC 5.6.2.3]
* Mcm3 (119822906): DNA replication licensing factor MCM3 [K02541; EC 5.6.2.3]
* Mcm6 (119827524): DNA replication licensing factor MCM6 isoform X1 [K02542; EC 5.6.2.3]
* Rad1 (119809636): cell cycle checkpoint protein RAD1 [K02830; EC 3.1.11.2]
* Ssbp1 (119806968): single-stranded DNA-binding protein, mitochondrial [K03111]
* Top3a (119813353): DNA topoisomerase III [K03165; EC 5.6.2.1]
* Top3b (119824697): DNA topoisomerase III [K03165; EC 5.6.2.1]
* Pold3 (119803054): DNA polymerase delta subunit 3 isoform X1 [K03504]
* Pold4 (119825104): DNA polymerase delta subunit 4 [K03505]
* Tp53 (119813419): cellular tumor antigen p53 [K04451]
* 119818608: cellular tumor antigen p53-like [K04451]
* Rad51 (119814444): DNA repair protein RAD51 homolog 1 [K04482]
* Atm (119809052): serine-protein kinase ATM isoform X1 [K04728; EC 2.7.11.1]
* Atr (119809137): serine/threonine-protein kinase ATR isoform X1 [K06640; EC 2.7.11.1]
* Chek2 (119825027): serine/threonine-protein kinase Chk2 isoform X1 [K06641; EC 2.7.11.1]
* Rad17 (119809124): cell cycle checkpoint protein [K06662]
* Rpa1 (119812664): replication protein A 70 kDa DNA-binding subunit [K07466]
* Mlh1 (119809006): DNA mismatch repair protein Mlh1 isoform X1 [K08734]
* Msh6 (119806723): DNA mismatch repair protein MSH6 [K08737]
* Brca2 (119825089): LOW QUALITY PROTEIN: breast cancer type 2 susceptibility protein [K08775]
* Mus81 (119826184): crossover junction endonuclease MUS81 [K08991; EC 3.1.22.-]
* Slx4 (119813020): structure-specific endonuclease subunit SLX4 isoform X1 [K10484]
* Ube2n (119803392): ubiquitin-conjugating enzyme E2 N [K10580; EC 2.3.2.23]
* 119816604: ubiquitin-conjugating enzyme E2 N [K10580; EC 2.3.2.23]
* 119823843: ubiquitin-conjugating enzyme E2 N-like [K10580; EC 2.3.2.23]
* 119826063: ubiquitin-conjugating enzyme E2 N-like [K10580; EC 2.3.2.23]
* Herc2 (119802479): LOW QUALITY PROTEIN: E3 ubiquitin-protein ligase HERC2 [K10595; EC 2.3.2.26]
* Brca1 (119813231): breast cancer type 1 susceptibility protein isoform X1 [K10605; EC 2.3.2.27]
* Rad18 (119808097): E3 ubiquitin-protein ligase RAD18 [K10627; EC 2.3.2.27]
* Rnf8 (119823946): E3 ubiquitin-protein ligase RNF8 isoform X1 [K10667; EC 2.3.2.27]
* Bard1 (119821250): BRCA1-associated RING domain protein 1 [K10683]
* Ube2v1 (119814412): ubiquitin-conjugating enzyme E2 variant [K10704]
* 119825206: ubiquitin-conjugating enzyme E2 variant [K10704]
* Ube2v2 (119825379): ubiquitin-conjugating enzyme E2 variant [K10704]
* Topbp1 (119810253): topoisomerase (DNA) II binding protein 1 [K10728]
* Recql4 (119822294): ATP-dependent DNA helicase Q4 [K10730; EC 5.6.2.4]
* Rpa2 (119816878): replication protein A 32 kDa subunit isoform X1 [K10739]
* Rpa3 (119808389): replication protein A 14 kDa subunit [K10740]
* 119821483: replication factor A3 [K10740]
* Dna2 (119823217): DNA replication ATP-dependent helicase/nuclease DNA2 [K10742; EC 5.6.2.3, 3.1.-.-]
* Exo1 (119828002): exonuclease 1 [K10746; EC 3.1.-.-]
* Lig1 (119820518): DNA ligase 1 [K10747; EC 6.5.1.1, 6.5.1.6, 6.5.1.7]
* Mre11 (119810328): double-strand break repair protein MRE11 isoform X1 [K10865]
* Rad50 (119812363): DNA repair protein RAD50 [K10866; EC 3.6.-.-]
* Nbn (119826828): nibrin isoform X1 [K10867]
* 119819902: RAD51-like protein 1 [K10869]
* Rad51c (119812206): RAD51-like protein 2 [K10870]
* Rad51d (119813359): RAD51-like protein 3 [K10871]
* Rad52 (119808222): DNA repair and recombination protein RAD52 [K10873]
* Rad54l (119817615): DNA repair and recombination protein RAD54 and RAD54-like protein [K10875; EC 5.6.2.-]
* Rad54b (119826812): DNA repair and recombination protein RAD54B [K10877; EC 5.6.2.-]
* Xrcc2 (119808094): DNA-repair protein XRCC2 [K10879]
* Xrcc3 (119819631): DNA-repair protein XRCC3 [K10880]
* Sem1 (119815375): 26S proteasome complex subunit SEM1 [K10881]
* Fancm (119818943): fanconi anemia group M protein [K10896]
* Palb2 (119825122): partner and localizer of BRCA2 [K10897]
* Wrn (119811695): werner syndrome ATP-dependent helicase [K10900; EC 5.6.2.4]
* Blm (119802730): bloom syndrome protein [K10901; EC 5.6.2.4]
* Recql5 (119813130): ATP-dependent DNA helicase Q5 [K10902; EC 5.6.2.4]
* Hus1 (119824650): checkpoint protein HUS1 isoform X1 [K10903]
* Atrip (119809655): ATR interacting protein [K10905]
* Rmi1 (119817499): RecQ-mediated genome instability protein 1 [K10990]
* Rad9a (119801976): cell cycle checkpoint control protein RAD9A [K10994; EC 3.1.11.2]
* 119800789: histone H2A type 2-A [K11251]
* 119800816: histone H2A type 2-B [K11251]
* 119800848: histone H2A type 2-C [K11251]
* 119800988: histone H2A.Z [K11251]
* 119801074: histone H2A type 2-A [K11251]
* 119804180: histone H2A-Bbd type 1-like [K11251]
* 119804369: histone H2A-Bbd type 2\/3-like [K11251]
* 119804526: histone H2A-Bbd type 2\/3-like [K11251]
* 119804883: histone H2A-Bbd type 1-like [K11251]
* 119806873: histone H2A.J [K11251]
* 119807187: histone H2A-Bbd type 1-like [K11251]
* 119807690: histone H2A.Z-like [K11251]
* 119808720: histone H2A.Z-like [K11251]
* 119808728: histone H2AX [K11251]
* 119809668: histone H2A.Z [K11251]
* 119812666: histone H2A type 3 [K11251]
* 119815264: histone H2A.V-like [K11251]
* 119816114: core histone macro-H2A.1 isoform X1 [K11251]
* 119816495: histone H2A type 1-H-like [K11251]
* 119816544: histone H2A type 1-E-like [K11251]
* 119816545: histone H2A type 1-B [K11251]
* 119816547: histone H2A type 1-E [K11251]
* 119816548: histone H2A type 1-E [K11251]
* 119816549: histone H2A type 1-E [K11251]
* 119816693: histone H2A type 4 [K11251]
* 119817354: histone H2A type 1-E-like [K11251]
* 119817355: histone H2A type 1-E-like [K11251]
* 119817356: histone H2A type 1-E [K11251]
* 119817357: histone H2A type 1-E [K11251]
* 119817358: histone H2A type 1-H-like [K11251]
* 119817359: histone H2A type 1-H-like [K11251]
* 119823203: core histone macro-H2A.2 [K11251]
* 119823277: histone H2A.V isoform X1 [K11251]
* 119823392: histone H2A.Z-like isoform X1 [K11251]
* 121677078: histone H2A.V-like [K11251]
* 121677242: histone H2A type 1-E-like [K11251]
* 121677333: histone H2A type 1-C-like [K11251]
* Pds5a (119812614): sister chromatid cohesion protein PDS5 homolog A [K11267]
* Pds5b (119825203): sister chromatid cohesion protein PDS5 homolog B isoform X1 [K11267]
* 119807473: histone H1.10 [K11275]
* 119807713: LOW QUALITY PROTEIN: histone H1.0 [K11275]
* H1-1 (119816076): histone H1.1 [K11275]
* 119816530: histone H1.3 isoform X1 [K11275]
* H1-4 (119816531): histone H1.4 [K11275]
* H1-2 (119816532): LOW QUALITY PROTEIN: histone H1.2 [K11275]
* H1-6 (119816533): histone H1t [K11275]
* H1-5 (119817353): histone H1.5 [K11275]
* 121677306: LOW QUALITY PROTEIN: histone H1.0 [K11275]
* Brcc3 (119805208): lys-63-specific deubiquitinase BRCC36 isoform X1 [K11864; EC 3.4.19.-]
* Babam2 (119808175): BRISC and BRCA1-A complex member 2 isoform X1 [K12173]
* Slx1a (119817872): structure-specific endonuclease subunit SLX1 [K15078; EC 3.6.1.-]
* Pif1 (119810432): ATP-dependent DNA helicase PIF1 [K15255; EC 5.6.2.3]
* Gen1 (119806747): holliday junction resolvase GEN1/YEN1 [K15338; EC 3.1.-.-]
* Brip1 (119811428): fanconi anemia group J protein [K15362; EC 5.6.2.3]
* Rmi2 (119812265): RecQ-mediated genome instability protein 2 [K15365]
* Pias4 (119824542): E3 SUMO-protein ligase PIAS4 isoform X1 [K16065; EC 2.3.2.27]
* Sycp3 (119803312): synaptonemal complex protein 3 [K19528]
* Rbbp8 (119815682): DNA endonuclease RBBP8 [K20773; EC 3.1.-.-]
* Abraxas1 (119825561): BRCA1-A complex subunit Abraxas [K20774]
* Uimc1 (119816234): BRCA1-A complex subunit RAP80 [K20775]
* Babam1 (119811808): BRISC and BRCA1-A complex member 1 isoform X1 [K20776]
* 119804922: E3 ubiquitin-protein ligase RNF168-like [K20779; EC 2.3.2.31]
* Rnf168 (119825666): E3 ubiquitin-protein ligase RNF168 isoform X1 [K20779; EC 2.3.2.31]
* Mdc1 (119823289): mediator of DNA damage checkpoint protein 1 [K20780]
* Tp53bp1 (119815730): tumor suppressor p53-binding protein 1 [K20915]
* Nsmce2 (119822621): LOW QUALITY PROTEIN: E3 SUMO-protein ligase NSE2 [K22756; EC 2.3.2.-]
* Fignl1 (119826082): fidgetin-like protein 1 [K22766; EC 5.6.2.-]
* Smc5 (119823252): structural maintenance of chromosomes protein 5 [K22803]
* Smc6 (119806746): structural maintenance of chromosomes protein 6 [K22804]
* Spidr (119825505): DNA repair-scaffolding protein [K22806]
* Nsmce1 (119822754): non-structural maintenance of chromosomes element 1 homolog isoform X1 [K22817; EC 2.3.2.27]
* Nsmce3 (119802729): non-structural maintenance of chromosomes element 3 [K22823]
* 119828044: non-structural maintenance of chromosomes element 3 [K22823]
* Nsmce4a (119805100): non-structural maintenance of chromosomes element 4 [K22825]
* Zswim7 (119811152): zinc finger SWIM domain-containing protein 7 [K25770]

The pathway described above: Homologous recombination - Arvicola amphibius (Eurasian water vole)
KEGG pathway aamp03440
Class: Genetic Information Processing > Replication and repair

Homologous recombination (HR) is essential for the accurate repair of DNA double-strand breaks (DSBs), potentially lethal lesions. HR takes place in the late S-G2 phase of the cell cycle and involves the generation of a single-stranded region of DNA, followed by strand invasion, formation of a Holliday junction, DNA synthesis using the intact strand as a template, branch migration and resolution. It is investigated that RecA/Rad51 family proteins play a central role. The breast cancer susceptibility protein Brca2 and the RecQ helicase BLM (Bloom syndrome mutated) are tumor suppressors that maintain genome integrity, at least in part, through HR.
